A KEGG organism pathway
Organism: Comamonas serinivorans (Prokaryotes > Bacteria > Betaproteobacteria > Comamonas)
Projected from a reference pathway through KEGG orthologs, so not all of it need apply to this organism.

Reaction sequence 1 (genes listed for only part of it):
1. D-Erythrose 4-phosphate <=> 4-Phospho-D-erythronate. Reaction R01825. No gene is listed for this step.
2. 4-Phospho-D-erythronate <=> 2-Oxo-3-hydroxy-4-phosphobutanoate. Reaction R04210. No gene is listed for this step.
3. 2-Oxo-3-hydroxy-4-phosphobutanoate <=> O-Phospho-4-hydroxy-L-threonine. O-Phospho-4-hydroxy-L-threonine + 2-Oxoglutarate <=> 2-Oxo-3-hydroxy-4-phosphobutanoate + L-Glutamate (R05085, EC 2.6.1.52). Catalysed by phosphoserine aminotransferase: CCO03_17210.
4. O-Phospho-4-hydroxy-L-threonine => 2-Amino-3-oxo-4-phosphonooxybutyrate. O-Phospho-4-hydroxy-L-threonine + NAD+ <=> 2-Amino-3-oxo-4-phosphonooxybutyrate + NADH + H+ (R05681, EC 1.1.1.262). Catalysed by 4-hydroxythreonine-4-phosphate dehydrogenase: CCO03_15900.
5. 2-Amino-3-oxo-4-phosphonooxybutyrate => 3-Amino-2-oxopropyl phosphate. 2-Amino-3-oxo-4-phosphonooxybutyrate <=> 3-Amino-2-oxopropyl phosphate + CO2 (R07406, EC 1.1.1.262). Catalysed by 4-hydroxythreonine-4-phosphate dehydrogenase: CCO03_15900.
6. 3-Amino-2-oxopropyl phosphate => Pyridoxine phosphate. 3-Amino-2-oxopropyl phosphate + 1-Deoxy-D-xylulose 5-phosphate <=> Pyridoxine phosphate + Orthophosphate + 2 H2O (R05838, EC 2.6.99.2). Catalysed by pyridoxine 5-phosphate synthase: CCO03_03400.
7. Pyridoxine phosphate => Pyridoxal phosphate. Pyridoxine phosphate + Oxygen <=> Hydrogen peroxide + Pyridoxal phosphate (R00278, EC 1.4.3.5). Catalysed by pyridoxamine 5'-phosphate oxidase: CCO03_12520.

Further reactions:
- O-Phospho-4-hydroxy-L-threonine => 4-Hydroxy-L-threonine. O-Phospho-4-hydroxy-L-threonine + H2O <=> 4-Hydroxy-L-threonine + Orthophosphate (R05086, EC 4.2.3.1). Catalysed by threonine synthase: CCO03_09150.
- Pyridoxal => Pyridoxal phosphate. ATP + Pyridoxal <=> ADP + Pyridoxal phosphate (R00174, EC 2.7.1.35). Catalysed by pyridoxine kinase: CCO03_01445.
- Pyridoxine <=> Pyridoxal. Pyridoxine + Oxygen <=> Pyridoxal + Hydrogen peroxide (R01711, EC 1.4.3.5). Catalysed by pyridoxamine 5'-phosphate oxidase: CCO03_12520.
- Pyridoxine => Pyridoxine phosphate. ATP + Pyridoxine <=> ADP + Pyridoxine phosphate (R01909, EC 2.7.1.35). Catalysed by pyridoxine kinase: CCO03_01445.
- Pyridoxamine phosphate => Pyridoxal phosphate. Pyridoxamine phosphate + H2O + Oxygen <=> Pyridoxal phosphate + Ammonia + Hydrogen peroxide (R00277, EC 1.4.3.5). Catalysed by pyridoxamine 5'-phosphate oxidase: CCO03_12520.
- Pyridoxamine <=> Pyridoxal. Pyridoxamine + H2O + Oxygen <=> Pyridoxal + Ammonia + Hydrogen peroxide (R01710, EC 1.4.3.5). Catalysed by pyridoxamine 5'-phosphate oxidase: CCO03_12520.
- Pyridoxamine => Pyridoxamine phosphate. ATP + Pyridoxamine <=> ADP + Pyridoxamine phosphate (R02493, EC 2.7.1.35). Catalysed by pyridoxine kinase: CCO03_01445.

Name of this pathway: Vitamin B6 metabolism - Comamonas serinivorans
KEGG pathway cser00750
Class: Metabolism > Metabolism of cofactors and vitamins
